Organism: Chimaeribacter arupi DSM 115072, genome GCF_030582835.1 (Gammaproteobacteria); 7 of 46 orthologous groups of one pathway present.

- Cas1, CRISPR-Cas system-associated integrase Cas1 (COG1518): P0E69_RS01695 (WP_304482743.1, 324 aa)
- Csa3, CRISPR-associated protein Csa3, CARF domain (COG3415): P0E69_RS08840 (WP_304483586.1, 411 aa), P0E69_RS08910 (WP_304483378.1, 467 aa)
- Cas3f, CRISPR-Cas type I-F system-associated endonuclease/helicase Cas3f, fused to Cas2 domain (COG5932): P0E69_RS01700 (WP_304482745.1, 1094 aa)
- Cas5f, CRISPR-Cas system type I-F effector complex subunit Cas5f/Csy2,  RAMP superfamily (COG5933): P0E69_RS01710 (WP_304482749.1, 316 aa)
- Cas6f, CRISPR-Cas system endoribonuclease Cas6f/Csy4, RAMP superfamily (COG5935): P0E69_RS01720 (WP_304482753.1, 184 aa)
- Cas7f, CRISPR-Cas system type I-F effector complex subunit Cas7f/Csy3,  RAMP superfamily (COG5936): P0E69_RS01715 (WP_304482751.1, 332 aa)
- Cas8f, CRISPR-Cas system type I-F effector complex large subunit Cas8f (COG5943): P0E69_RS01705 (WP_304482747.1, 435 aa)
Not found in this genome: Cas3 (COG1203), Csm5 (COG1332), Cmr4 (COG1336), Csm3 (COG1337), Cas2 (COG1343), Cas10 (COG1353), Cmr1 (COG1367), Csm2 (COG1421), Cas4 (COG1468), Csx1 (COG1517), Csm4 (COG1567), Cas6 (COG1583), Cmr6 (COG1604), Cas5 (COG1688), Cmr3 (COG1769), Cas7 (COG1857), Cas3 (COG2254), Cmr5 (COG3337), Cas9 (COG3513), Cas7 (COG3649), Csm6 (COG4006), Cas4 (COG4343), Cas6a (COG5551), Cas10d (COG5930), Cas12a (COG5931), Cas6e (COG5934), Cas8a4 (COG5937), Cas8b1 (COG5938), Cas8b2 (COG5939), Cas8b3 (COG5940), Cas8c (COG5941), Cas8e (COG5942), Cas8g1 (COG5944), Csb1gr7 (COG5945), Csb5gr5 (COG5946), Csc1gr5 (COG5947), Csc2gr7 (COG5948), Cse2gr11 (COG5949), Csx10gr5 (COG5950)

Pathway or system: CRISPR-Cas system.
